One subsystem of Minicystis-rosea (paromita98/RECONSTRUCTION-OF-GENOME-SCALE-METABOLIC-MODEL), a genome-scale metabolic model of Minicystis rosea: 86 reactions and 19 genes.

1. Butanoate:CoA ligase (AMP-forming), EC 6.2.1.3
   ATP + CoA + Butyrate => H+ + AMP + PPi + Butyryl-CoA  (cytosol)
   Genes: NZ_CP016211_1_3178765_3177107 or NZ_CP016211_1_8035428_8036978

2. Palmitate:CoA ligase (AMP-forming), EC 6.2.1.3
   ATP + CoA + Palmitate => H+ + AMP + PPi + Palmitoyl-CoA  (cytosol)
   Genes: NZ_CP016211_1_3178765_3177107 or NZ_CP016211_1_8035428_8036978

3. FACOAL140(ISO), EC 6.2.1.3
   ATP + CoA + fa1 => AMP + PPi + fa1coa  (cytosol)
   Genes: NZ_CP016211_1_3178765_3177107 or NZ_CP016211_1_8035428_8036978

4. FACOAL150(anteiso), EC 6.2.1.3
   ATP + CoA + fa4 => AMP + PPi + fa4coa  (cytosol)
   Genes: NZ_CP016211_1_3178765_3177107 or NZ_CP016211_1_8035428_8036978

5. FACOAL150(ISO), EC 6.2.1.3
   ATP + CoA + fa3 => AMP + PPi + fa3coa  (cytosol)
   Genes: NZ_CP016211_1_3178765_3177107 or NZ_CP016211_1_8035428_8036978

6. FACOAL160(ISO), EC 6.2.1.3
   ATP + CoA + fa6 => AMP + PPi + fa6coa  (cytosol)
   Genes: NZ_CP016211_1_3178765_3177107 or NZ_CP016211_1_8035428_8036978

7. FACOAL170(anteiso), EC 6.2.1.3
   ATP + CoA + fa12 => AMP + PPi + fa12coa  (cytosol)
   Genes: NZ_CP016211_1_3178765_3177107 or NZ_CP016211_1_8035428_8036978

8. FACOAL170(ISO), EC 6.2.1.3
   ATP + CoA + fa11 => AMP + PPi + fa11coa  (cytosol)
   Genes: NZ_CP016211_1_3178765_3177107 or NZ_CP016211_1_8035428_8036978

9. (3R)-3-Hydroxybutanoyl-[acyl-carrier-protein] hydro-lyase, EC 4.2.1.59, 4.2.1.58, 4.2.1.60, 4.2.1.61
   (R)-3-Hydroxybutanoyl-[acyl-carrier protein] => H2O + But-2-enoyl-[acyl-carrier protein]  (cytosol)

10. 3-hydroxyacyl-[acyl-carrier-protein] dehydratase (n-C4:0), EC 4.2.1.59, 4.2.1.58, 4.2.1.60, 4.2.1.61
   (R)-3-Hydroxyacyl-[acyl-carrier protein] <=> H2O + But-2-enoyl-[acyl-carrier protein]  (cytosol)

11. (3R)-3-Hydroxybutanoyl-[acyl-carrier-protein] hydro-lyase, EC 2.3.1.86
   D-3-Hydroxyhexanoyl-[acp] <=> H2O + (2E)-Hexenoyl-[acp]  (cytosol)
   Genes: NZ_CP016211_1_13304001_13305551 or NZ_CP016211_1_13551650_13550145 or NZ_CP016211_1_3178756_3177104 or NZ_CP016211_1_5282130_5280631 or NZ_CP016211_1_8035431_8036960 or NZ_CP016211_1_8438867_8440465 or NZ_CP016211_1_9373393_9375018

12. Hexanoyl-[acyl-carrier protein]:oxoacyl- and enoyl-reducing and thioester-hydrolysing), EC 2.3.1.86, 2.3.1.85
   H+ + NADPH + (2E)-Hexenoyl-[acp] => NADP + Hexanoyl-ACP  (cytosol)
   Genes: NZ_CP016211_1_13304001_13305551 or NZ_CP016211_1_13551650_13550145 or NZ_CP016211_1_3178756_3177104 or NZ_CP016211_1_5282130_5280631 or NZ_CP016211_1_8035431_8036960 or NZ_CP016211_1_8438867_8440465 or NZ_CP016211_1_9373393_9375018

13. hexanoyl-[acyl-carrier protein]:malonyl-[acyl-carrier-protein] C-acyltransferase (decarboxylating), EC 2.3.1.86
   H+ + Hexanoyl-ACP + Malonyl-acyl-carrierprotein- => CO2 + 3-oxooctanoyl-acp + ACP  (cytosol)
   Genes: NZ_CP016211_1_13304001_13305551 or NZ_CP016211_1_13551650_13550145 or NZ_CP016211_1_13983376_13982402 or NZ_CP016211_1_3178756_3177104 or NZ_CP016211_1_3443720_3442746 or NZ_CP016211_1_5282130_5280631 or NZ_CP016211_1_5654920_5653655 or NZ_CP016211_1_5961538_5960567 or NZ_CP016211_1_8035431_8036960 or NZ_CP016211_1_8438867_8440465 or NZ_CP016211_1_9373393_9375018

14. (3R)-3-Hydroxyoctanoyl-[acyl-carrier-protein]:NADP+ oxidoreductase, EC 2.3.1.86
   NADP + (R)-3-Hydroxyoctanoyl-[acyl-carrier protein] <=> H+ + NADPH + 3-oxooctanoyl-acp  (cytosol)
   Genes: NZ_CP016211_1_13304001_13305551 or NZ_CP016211_1_13551650_13550145 or NZ_CP016211_1_3178756_3177104 or NZ_CP016211_1_3427563_3426823 or NZ_CP016211_1_5282130_5280631 or NZ_CP016211_1_8035431_8036960 or NZ_CP016211_1_8438867_8440465 or NZ_CP016211_1_9373393_9375018

15. (3R)-3-Hydroxypalmitoyl-[acyl-carrier-protein] hydro-lyase, EC 2.3.1.86
   R-3-hydroxypalmitoyl-acyl-carrierprotein- <=> H2O + (2E)-Hexadecenoyl-[acp]  (cytosol)
   Genes: NZ_CP016211_1_13304001_13305551 or NZ_CP016211_1_13551650_13550145 or NZ_CP016211_1_3178756_3177104 or NZ_CP016211_1_5282130_5280631 or NZ_CP016211_1_8035431_8036960 or NZ_CP016211_1_8438867_8440465 or NZ_CP016211_1_9373393_9375018

16. trans hexadecenoyl-[acp] reductase (NADPH, B-specific), EC 1.3.1.10, 1.3.1.104, 1.3.1.39
   H+ + NADPH + (2E)-Hexadecenoyl-[acp] <=> NADP + Palmitoyl-ACP  (cytosol)

17. 3-oxoacyl-[acyl-carrier-protein] synthase (n-C18:0), EC 2.3.1.179, 2.3.1.41
   H+ + Malonyl-acyl-carrierprotein- + Palmitoyl-ACP => CO2 + ACP + 3-Oxooctadecanoyl-[acyl-carrier protein]  (cytosol)
   Genes: NZ_CP016211_1_5654920_5653655

18. 3-oxoacyl-[acyl-carrier-protein] reductase (n-C18:0), EC 1.1.1.100
   H+ + NADPH + 3-Oxooctadecanoyl-[acyl-carrier protein] <=> NADP + R-3-Hydroxyoctadecanoyl-acyl-carrierprotein-  (cytosol)
   Genes: NZ_CP016211_1_3427563_3426823

19. 3-hydroxyacyl-[acyl-carrier-protein] dehydratase (n-C18:0), EC 4.2.1.59, 4.2.1.58, 4.2.1.60, 4.2.1.61
   R-3-Hydroxyoctadecanoyl-acyl-carrierprotein- => H2O + trans-octadec-2-enoyl-[acyl-carrier protein]  (cytosol)

20. (3R)-3-Hydroxybutanoyl-[acyl-carrier-protein] hydro-lyase, EC 2.3.1.86
   (R)-3-Hydroxyoctanoyl-[acyl-carrier protein] => H2O + (2E)-Octenoyl-[acp]  (cytosol)
   Genes: NZ_CP016211_1_13304001_13305551 or NZ_CP016211_1_13551650_13550145 or NZ_CP016211_1_3178756_3177104 or NZ_CP016211_1_5282130_5280631 or NZ_CP016211_1_8035431_8036960 or NZ_CP016211_1_8438867_8440465 or NZ_CP016211_1_9373393_9375018

21. Octanoyl-[acyl-carrier protein]:malonyl-CoA C-acyltransferase(decarboxylating, oxoacyl- and enoyl-reducing and thioester-hydrolysing), EC 2.3.1.86, 2.3.1.85
   H+ + NADPH + (2E)-Octenoyl-[acp] => NADP + Octanoyl-ACP  (cytosol)
   Genes: NZ_CP016211_1_13304001_13305551 or NZ_CP016211_1_13551650_13550145 or NZ_CP016211_1_3178756_3177104 or NZ_CP016211_1_5282130_5280631 or NZ_CP016211_1_8035431_8036960 or NZ_CP016211_1_8438867_8440465 or NZ_CP016211_1_9373393_9375018

22. Octanoyl-[acyl-carrier protein]:malonyl-[acyl-carrier-protein] C-acyltransferase (decarboxylating), EC 2.3.1.86
   H+ + Octanoyl-ACP + Malonyl-acyl-carrierprotein- => CO2 + 3-oxodecanoyl-acp + ACP  (cytosol)
   Genes: NZ_CP016211_1_13304001_13305551 or NZ_CP016211_1_13551650_13550145 or NZ_CP016211_1_13983376_13982402 or NZ_CP016211_1_3178756_3177104 or NZ_CP016211_1_3443720_3442746 or NZ_CP016211_1_5282130_5280631 or NZ_CP016211_1_5654920_5653655 or NZ_CP016211_1_5961538_5960567 or NZ_CP016211_1_8035431_8036960 or NZ_CP016211_1_8438867_8440465 or NZ_CP016211_1_9373393_9375018

23. (3R)-3-Hydroxydecanoyl-[acyl-carrier-protein]:NADP+ oxidoreductase, EC 2.3.1.86
   H+ + NADPH + 3-oxodecanoyl-acp => NADP + (R)-3-Hydroxydecanoyl-[acyl-carrier protein]  (cytosol)
   Genes: NZ_CP016211_1_13304001_13305551 or NZ_CP016211_1_13551650_13550145 or NZ_CP016211_1_3178756_3177104 or NZ_CP016211_1_3427563_3426823 or NZ_CP016211_1_5282130_5280631 or NZ_CP016211_1_8035431_8036960 or NZ_CP016211_1_8438867_8440465 or NZ_CP016211_1_9373393_9375018

24. (3R)-3-Hydroxybutanoyl-[acyl-carrier-protein] hydro-lyase, EC 2.3.1.86
   (R)-3-Hydroxydecanoyl-[acyl-carrier protein] <=> H2O + (2E)-Decenoyl-[acp]  (cytosol)
   Genes: NZ_CP016211_1_13304001_13305551 or NZ_CP016211_1_13551650_13550145 or NZ_CP016211_1_3178756_3177104 or NZ_CP016211_1_5282130_5280631 or NZ_CP016211_1_8035431_8036960 or NZ_CP016211_1_8438867_8440465 or NZ_CP016211_1_9373393_9375018

25. fatty-acyl-ACP hydrolase, EC 3.1.2.14
   H2O + Octanoyl-ACP => H+ + ACP + octanoate  (cytosol)

26. octanoyl-CoA ligase, EC 6.2.1.3
   ATP + CoA + octanoate => H+ + AMP + PPi + Octanoyl-CoA  (cytosol)
   Genes: NZ_CP016211_1_3178765_3177107 or NZ_CP016211_1_8035428_8036978

27. (3R)-3-Hydroxypalmitoyl-[acyl-carrier-protein] hydro-lyase, EC 2.3.1.86
   HMA <=> H2O + (2E)-Tetradecenoyl-[acp]  (cytosol)
   Genes: NZ_CP016211_1_13304001_13305551 or NZ_CP016211_1_13551650_13550145 or NZ_CP016211_1_3178756_3177104 or NZ_CP016211_1_5282130_5280631 or NZ_CP016211_1_8035431_8036960 or NZ_CP016211_1_8438867_8440465 or NZ_CP016211_1_9373393_9375018

28. (3R)-3-Hydroxypalmitoyl-[acyl-carrier-protein]:NADP+ oxidoreductase, EC 2.3.1.86
   NADP + R-3-hydroxypalmitoyl-acyl-carrierprotein- <=> H+ + NADPH + 3-oxohexadecanoyl-acp  (cytosol)
   Genes: NZ_CP016211_1_13304001_13305551 or NZ_CP016211_1_13551650_13550145 or NZ_CP016211_1_3178756_3177104 or NZ_CP016211_1_3427563_3426823 or NZ_CP016211_1_5282130_5280631 or NZ_CP016211_1_8035431_8036960 or NZ_CP016211_1_8438867_8440465 or NZ_CP016211_1_9373393_9375018

29. (3R)-3-Hydroxyhexanoyl-[acyl-carrier-protein]:NADP+ oxidoreductase, EC 2.3.1.86
   NADP + D-3-Hydroxyhexanoyl-[acp] <=> H+ + NADPH + 3-Oxohexanoyl-[acp]  (cytosol)
   Genes: NZ_CP016211_1_13304001_13305551 or NZ_CP016211_1_13551650_13550145 or NZ_CP016211_1_3178756_3177104 or NZ_CP016211_1_3427563_3426823 or NZ_CP016211_1_5282130_5280631 or NZ_CP016211_1_8035431_8036960 or NZ_CP016211_1_8438867_8440465 or NZ_CP016211_1_9373393_9375018

30. (3R)-3-Hydroxybutanoyl-[acyl-carrier protein]:NADP+ oxidoreductase, EC 2.3.1.86
   NADP + (R)-3-Hydroxybutanoyl-[acyl-carrier protein] <=> H+ + NADPH + Acetoacetyl-ACP  (cytosol)
   Genes: NZ_CP016211_1_13304001_13305551 or NZ_CP016211_1_13551650_13550145 or NZ_CP016211_1_3178756_3177104 or NZ_CP016211_1_3427563_3426823 or NZ_CP016211_1_5282130_5280631 or NZ_CP016211_1_8035431_8036960 or NZ_CP016211_1_8438867_8440465 or NZ_CP016211_1_9373393_9375018

31. (3R)-3-Hydroxydodecanoyl-[acyl-carrier-protein]:NADP+ oxidoreductase, EC 2.3.1.86
   NADP + D-3-Hydroxydodecanoyl-[acp] <=> H+ + NADPH + 3-oxododecanoyl-acp  (cytosol)
   Genes: NZ_CP016211_1_13304001_13305551 or NZ_CP016211_1_13551650_13550145 or NZ_CP016211_1_3178756_3177104 or NZ_CP016211_1_3427563_3426823 or NZ_CP016211_1_5282130_5280631 or NZ_CP016211_1_8035431_8036960 or NZ_CP016211_1_8438867_8440465 or NZ_CP016211_1_9373393_9375018

32. (3R)-3-Hydroxytetradecanoyl-[acyl-carrier-protein]:NADP+ oxidoreductase, EC 2.3.1.86
   NADP + HMA <=> H+ + NADPH + 3-oxotetradecanoyl-acp  (cytosol)
   Genes: NZ_CP016211_1_13304001_13305551 or NZ_CP016211_1_13551650_13550145 or NZ_CP016211_1_3178756_3177104 or NZ_CP016211_1_3427563_3426823 or NZ_CP016211_1_5282130_5280631 or NZ_CP016211_1_8035431_8036960 or NZ_CP016211_1_8438867_8440465 or NZ_CP016211_1_9373393_9375018

33. Tetradecanoyl-[acyl-carrier protein]:malonyl-[acyl-carrier-protein] C-acyltransferase (decarboxylating), EC 2.3.1.86
   H+ + Myristoyl-ACP + Malonyl-acyl-carrierprotein- => CO2 + 3-oxohexadecanoyl-acp + ACP  (cytosol)
   Genes: NZ_CP016211_1_13304001_13305551 or NZ_CP016211_1_13551650_13550145 or NZ_CP016211_1_13983376_13982402 or NZ_CP016211_1_3178756_3177104 or NZ_CP016211_1_3443720_3442746 or NZ_CP016211_1_5282130_5280631 or NZ_CP016211_1_5654920_5653655 or NZ_CP016211_1_5961538_5960567 or NZ_CP016211_1_8035431_8036960 or NZ_CP016211_1_8438867_8440465 or NZ_CP016211_1_9373393_9375018

34. butyryl-[acyl-carrier protein]:malonyl-[acyl-carrier-protein] C-acyltransferase (decarboxylating), EC 2.3.1.86
   H+ + Butyryl-ACP + Malonyl-acyl-carrierprotein- => CO2 + 3-Oxohexanoyl-[acp] + ACP  (cytosol)
   Genes: NZ_CP016211_1_13304001_13305551 or NZ_CP016211_1_13551650_13550145 or NZ_CP016211_1_13983376_13982402 or NZ_CP016211_1_3178756_3177104 or NZ_CP016211_1_3443720_3442746 or NZ_CP016211_1_5282130_5280631 or NZ_CP016211_1_5654920_5653655 or NZ_CP016211_1_5961538_5960567 or NZ_CP016211_1_8035431_8036960 or NZ_CP016211_1_8438867_8440465 or NZ_CP016211_1_9373393_9375018

35. Acyl-[acyl-carrier-protein]:malonyl-[acyl-carrier-protein] C-acyltransferase (decarboxylating), EC 2.3.1.86
   H+ + Malonyl-acyl-carrierprotein- + Acetyl-ACP => CO2 + Acetoacetyl-ACP + ACP  (cytosol)
   Genes: NZ_CP016211_1_13304001_13305551 or NZ_CP016211_1_13551650_13550145 or NZ_CP016211_1_13983376_13982402 or NZ_CP016211_1_3178756_3177104 or NZ_CP016211_1_3443720_3442746 or NZ_CP016211_1_5282130_5280631 or NZ_CP016211_1_5654920_5653655 or NZ_CP016211_1_5961538_5960567 or NZ_CP016211_1_8035431_8036960 or NZ_CP016211_1_8438867_8440465 or NZ_CP016211_1_9373393_9375018

36. Decanoyl-[acyl-carrier protein]:malonyl-[acyl-carrier-protein] C-acyltransferase (decarboxylating), EC 2.3.1.86
   H+ + Decanoyl-ACP + Malonyl-acyl-carrierprotein- => CO2 + 3-oxododecanoyl-acp + ACP  (cytosol)
   Genes: NZ_CP016211_1_13304001_13305551 or NZ_CP016211_1_13551650_13550145 or NZ_CP016211_1_13983376_13982402 or NZ_CP016211_1_3178756_3177104 or NZ_CP016211_1_3443720_3442746 or NZ_CP016211_1_5282130_5280631 or NZ_CP016211_1_5654920_5653655 or NZ_CP016211_1_5961538_5960567 or NZ_CP016211_1_8035431_8036960 or NZ_CP016211_1_8438867_8440465 or NZ_CP016211_1_9373393_9375018

37. Dodecanoyl-[acyl-carrier protein]: malonyl-CoA C-acyltransferase(decarboxylating, oxoacyl- and enoyl-reducing and thioester-hydrolysing), EC 2.3.1.86, 2.3.1.85
   H+ + NADPH + (2E)-Dodecenoyl-[acp] => NADP + Dodecanoyl-ACP  (cytosol)
   Genes: NZ_CP016211_1_13304001_13305551 or NZ_CP016211_1_13551650_13550145 or NZ_CP016211_1_3178756_3177104 or NZ_CP016211_1_5282130_5280631 or NZ_CP016211_1_8035431_8036960 or NZ_CP016211_1_8438867_8440465 or NZ_CP016211_1_9373393_9375018

38. dodecanoyl-[acyl-carrier-protein]:malonyl-[acyl-carrier-protein] C-acyltransferase (decarboxylating), EC 2.3.1.86
   H+ + Dodecanoyl-ACP + Malonyl-acyl-carrierprotein- => CO2 + 3-oxotetradecanoyl-acp + ACP  (cytosol)
   Genes: NZ_CP016211_1_13304001_13305551 or NZ_CP016211_1_13551650_13550145 or NZ_CP016211_1_13983376_13982402 or NZ_CP016211_1_3178756_3177104 or NZ_CP016211_1_3443720_3442746 or NZ_CP016211_1_5282130_5280631 or NZ_CP016211_1_5654920_5653655 or NZ_CP016211_1_5961538_5960567 or NZ_CP016211_1_8035431_8036960 or NZ_CP016211_1_8438867_8440465 or NZ_CP016211_1_9373393_9375018

39. Dodecanoyl-[acyl-carrier-protein] hydrolase, EC 3.1.2.21
   H2O + Dodecanoyl-ACP => H+ + ACP + ddca  (cytosol)
   Genes: NZ_CP016211_1_2309254_2307209 or NZ_CP016211_1_4736361_4734124 or NZ_CP016211_1_5119726_5121930 or NZ_CP016211_1_5125871_5124018 or NZ_CP016211_1_5372550_5370310

40. acyl-coenzyme A ligase, EC 6.2.1.3
   ATP + CoA + ddca => H+ + AMP + PPi + Lauroyl-CoA  (cytosol)
   Genes: NZ_CP016211_1_3178765_3177107 or NZ_CP016211_1_8035428_8036978

41. Acyl-[acyl-carrier protein]:NADP+ oxidoreductase (A-specific), EC 1.3.1.10, 1.3.1.104, 1.3.1.39
   H+ + NADPH + trans-2,3-Dehydroacyl-[acyl-carrier protein] => NADP + Acyl-[acyl-carrier protein]  (cytosol)

42. (3R)-3-Hydroxypalmitoyl-[acyl-carrier protein] hydro-lyase, EC 4.2.1.59, 4.2.1.58, 4.2.1.60, 4.2.1.61
   R-3-hydroxypalmitoyl-acyl-carrierprotein- <=> H2O + 2-Hexadecenoyl-[acyl-carrier protein]  (cytosol)

43. 3-oxoacyl-[acyl-carrier-protein] synthase (n-C12:1), EC 2.3.1.179, 2.3.1.41
   H+ + Malonyl-acyl-carrierprotein- + cis-dec-3-enoyl-[acyl-carrier protein] => CO2 + ACP + 3-oxo-cis-dodec-5-enoyl-[acyl-carrier protein]  (cytosol)
   Genes: NZ_CP016211_1_5654920_5653655

44. 3-oxoacyl-[acyl-carrier-protein] reductase (n-C12:1), EC 1.1.1.100
   H+ + NADPH + 3-oxo-cis-dodec-5-enoyl-[acyl-carrier protein] <=> NADP + (R)-3-hydroxy-cis-dodec-5-enoyl-[acyl-carrier protein]  (cytosol)
   Genes: NZ_CP016211_1_3427563_3426823

45. 3-hydroxyacyl-[acyl-carrier-protein] dehydratase (n-C12:1), EC 4.2.1.59, 4.2.1.58, 4.2.1.60, 4.2.1.61
   (R)-3-hydroxy-cis-dodec-5-enoyl-[acyl-carrier protein] => H2O + trans-3-cis-5-dodecenoyl-[acyl-carrier protein]  (cytosol)

46. 3-oxoacyl-[acyl-carrier-protein] synthase (n-C14:1), EC 2.3.1.179, 2.3.1.41
   H+ + Malonyl-acyl-carrierprotein- + cis-dodec-5-enoyl-[acyl-carrier protein] => CO2 + ACP + 3-oxo-cis-myristol-7-eoyl-[acyl-carrier protein]  (cytosol)
   Genes: NZ_CP016211_1_5654920_5653655

47. 3-oxoacyl-[acyl-carrier-protein] reductase (n-C14:1), EC 1.1.1.100
   H+ + NADPH + 3-oxo-cis-myristol-7-eoyl-[acyl-carrier protein] <=> NADP + (R)-3-hydroxy-cis-myristol-7-eoyl-[acyl-carrier protein]  (cytosol)
   Genes: NZ_CP016211_1_3427563_3426823

48. 3-hydroxyacyl-[acyl-carrier-protein] dehydratase (n-C14:1), EC 4.2.1.59, 4.2.1.58, 4.2.1.60, 4.2.1.61
   (R)-3-hydroxy-cis-myristol-7-eoyl-[acyl-carrier protein] => H2O + trans-3-cis-7-myristoleoyl-[acyl-carrier protein]  (cytosol)

49. 3-oxoacyl-[acyl-carrier-protein] synthase (n-C16:1), EC 2.3.1.179, 2.3.1.41
   H+ + Malonyl-acyl-carrierprotein- + Tetradecenoyl-ACP => CO2 + ACP + 3-oxo-cis-palm-9-eoyl-[acyl-carrier protein]  (cytosol)
   Genes: NZ_CP016211_1_5654920_5653655

50. 3-oxoacyl-[acyl-carrier-protein] reductase (n-C16:1), EC 1.1.1.100
   H+ + NADPH + 3-oxo-cis-palm-9-eoyl-[acyl-carrier protein] <=> NADP + (R)-3-hydroxy-cis-palm-9-eoyl-[acyl-carrier protein]  (cytosol)
   Genes: NZ_CP016211_1_3427563_3426823

51. 3-hydroxyacyl-[acyl-carrier-protein] dehydratase (n-C16:1), EC 4.2.1.59, 4.2.1.58, 4.2.1.60, 4.2.1.61
   (R)-3-hydroxy-cis-palm-9-eoyl-[acyl-carrier protein] => H2O + trans-3-cis-9-palmitoleoyl-[acyl-carrier protein]  (cytosol)

52. 3-oxoacyl-[acyl-carrier-protein] synthase (n-C18:1), EC 2.3.1.179, 2.3.1.41
   H+ + Malonyl-acyl-carrierprotein- + Hexadecenoyl-ACP => CO2 + ACP + 3-oxo-cis-vacc-11-enoyl-[acyl-carrier protein]  (cytosol)
   Genes: NZ_CP016211_1_5654920_5653655

53. 3-oxoacyl-[acyl-carrier-protein] reductase (n-C18:1), EC 1.1.1.100
   H+ + NADPH + 3-oxo-cis-vacc-11-enoyl-[acyl-carrier protein] <=> NADP + (R)-3-hydroxy-cis-vacc-11-enoyl-[acyl-carrier protein]  (cytosol)
   Genes: NZ_CP016211_1_3427563_3426823

54. 3-hydroxyacyl-[acyl-carrier-protein] dehydratase (n-C18:1), EC 4.2.1.59, 4.2.1.58, 4.2.1.60, 4.2.1.61
   (R)-3-hydroxy-cis-vacc-11-enoyl-[acyl-carrier protein] => H2O + trans-3-cis-11-vacceoyl-[acyl-carrier protein]  (cytosol)

55. fatty-acyl-ACP hydrolase, EC 3.1.2.14
   H2O + Decanoyl-ACP => H+ + ACP + Decanoate  (cytosol)

56. fatty-acid--CoA ligase (decanoate), peroxisomal, EC 6.2.1.3
   ATP + CoA + Decanoate => H+ + AMP + PPi + Decanoyl-CoA  (cytosol)
   Genes: NZ_CP016211_1_3178765_3177107 or NZ_CP016211_1_8035428_8036978

57. fatty-acyl-ACP hydrolase, EC 3.1.2.14
   H2O + Myristoyl-ACP => H+ + ACP + Myristic acid  (cytosol)

58. acyl-coenzyme A ligase, EC 6.2.1.3
   ATP + CoA + Myristic acid => H+ + AMP + PPi + Myristoyl-CoA  (cytosol)
   Genes: NZ_CP016211_1_3178765_3177107 or NZ_CP016211_1_8035428_8036978

59. fatty-acid-CoA ligase (decanoate transport via vectoral Co-A coupling), EC 6.2.1.3
   ATP [cytosol] + CoA [cytosol] + H+ [extracellular space] + Decanoate [extracellular space] => 2 H+ [cytosol] + AMP [cytosol] + PPi [cytosol] + Decanoyl-CoA [cytosol]
   Genes: NZ_CP016211_1_3178765_3177107 or NZ_CP016211_1_8035428_8036978

60. fatty-acid-CoA ligase (dodecanoate transport via vectoral Co-A coupling), EC 6.2.1.3
   ATP [cytosol] + CoA [cytosol] + H+ [extracellular space] + ddca [extracellular space] => 2 H+ [cytosol] + AMP [cytosol] + PPi [cytosol] + Lauroyl-CoA [cytosol]
   Genes: NZ_CP016211_1_3178765_3177107 or NZ_CP016211_1_8035428_8036978

61. fatty-acid-CoA ligase (tetradecanoate transport via vectoral Co-A coupling), EC 6.2.1.3
   ATP [cytosol] + CoA [cytosol] + H+ [extracellular space] + Myristic acid [extracellular space] => 2 H+ [cytosol] + AMP [cytosol] + PPi [cytosol] + Myristoyl-CoA [cytosol]
   Genes: NZ_CP016211_1_3178765_3177107 or NZ_CP016211_1_8035428_8036978

62. fatty-acid-CoA ligase (tetradecenoate transport via vectoral Co-A coupling), EC 6.2.1.3
   ATP [cytosol] + CoA [cytosol] + H+ [extracellular space] + tetradecenoate [extracellular space] => H+ [cytosol] + AMP [cytosol] + PPi [cytosol] + Tetradecenoyl-CoA [cytosol]
   Genes: NZ_CP016211_1_3178765_3177107 or NZ_CP016211_1_8035428_8036978

63. fatty-acid-CoA ligase (hexadecanoate transport via vectoral Co-A coupling), EC 6.2.1.3
   ATP [cytosol] + CoA [cytosol] + H+ [extracellular space] + Palmitate [extracellular space] => 2 H+ [cytosol] + AMP [cytosol] + PPi [cytosol] + Palmitoyl-CoA [cytosol]
   Genes: NZ_CP016211_1_3178765_3177107 or NZ_CP016211_1_8035428_8036978

64. fatty-acid-CoA ligase (hexadecenoate transport via vectoral Co-A coupling), EC 6.2.1.3
   ATP [cytosol] + CoA [cytosol] + H+ [extracellular space] + hexadecenoate [extracellular space] => H+ [cytosol] + AMP [cytosol] + PPi [cytosol] + Hexadecenoyl-CoA [cytosol]
   Genes: NZ_CP016211_1_3178765_3177107 or NZ_CP016211_1_8035428_8036978

65. fatty-acid-CoA ligase (octadecanoate transport via vectoral Co-A coupling), EC 6.2.1.3
   ATP [cytosol] + CoA [cytosol] + H+ [extracellular space] + ocdca [extracellular space] => 2 H+ [cytosol] + AMP [cytosol] + PPi [cytosol] + strcoa [cytosol]
   Genes: NZ_CP016211_1_3178765_3177107 or NZ_CP016211_1_8035428_8036978

66. fatty-acid-CoA ligase (octadecenoate transport via vectoral Co-A coupling), EC 6.2.1.3
   ATP [cytosol] + CoA [cytosol] + H+ [extracellular space] + octadecenoate [extracellular space] => H+ [cytosol] + AMP [cytosol] + PPi [cytosol] + Octadecenoyl-CoA [cytosol]
   Genes: NZ_CP016211_1_3178765_3177107 or NZ_CP016211_1_8035428_8036978

67. fatty-acid-CoA ligase (hexanoate transport via vectoral Co-A coupling), EC 6.2.1.3
   ATP [cytosol] + CoA [cytosol] + H+ [extracellular space] + Hexanoate [extracellular space] => 2 H+ [cytosol] + AMP [cytosol] + PPi [cytosol] + Hexanoyl-CoA [cytosol]
   Genes: NZ_CP016211_1_3178765_3177107 or NZ_CP016211_1_8035428_8036978

68. fatty-acid-CoA ligase (octanoate transport via vectoral Co-A coupling), EC 6.2.1.3
   ATP [cytosol] + CoA [cytosol] + H+ [extracellular space] + octanoate [extracellular space] => 2 H+ [cytosol] + AMP [cytosol] + PPi [cytosol] + Octanoyl-CoA [cytosol]
   Genes: NZ_CP016211_1_3178765_3177107 or NZ_CP016211_1_8035428_8036978

69. fatty-acid--CoA ligase (octadecynoate), EC 6.2.1.3
   ATP + CoA + octadecynoate => AMP + PPi + Octadecynoyl-CoA  (cytosol)
   Genes: NZ_CP016211_1_3178765_3177107 or NZ_CP016211_1_8035428_8036978

70. fatty-acyl-ACP hydrolase, EC 3.1.2.14
   H2O + Octadecanoyl-ACP => H+ + ACP + ocdca  (cytosol)

71. acyl-coenzyme A ligase, EC 6.2.1.3
   ATP + CoA + ocdca => H+ + AMP + PPi + strcoa  (cytosol)
   Genes: NZ_CP016211_1_3178765_3177107 or NZ_CP016211_1_8035428_8036978

72. fatty-acid--CoA ligase (Iso-C16:1), EC 6.2.1.3
   ATP + CoA + Fatty acid (Iso-C16:1) <=> H+ + AMP + PPi + Iso-C16:1 CoA  (cytosol)
   Genes: NZ_CP016211_1_3178765_3177107 or NZ_CP016211_1_8035428_8036978

73. fatty-acid--CoA ligase (anteiso-C17:1), EC 6.2.1.3
   ATP + CoA + Fatty acid (Anteiso-C17:1) <=> H+ + AMP + PPi + Anteiso-C17:1 CoA  (cytosol)
   Genes: NZ_CP016211_1_3178765_3177107 or NZ_CP016211_1_8035428_8036978

74. fatty-acid--CoA ligase (Iso-C17:1), EC 6.2.1.3
   ATP + CoA + Fatty acid (Iso-C17:1) <=> H+ + AMP + PPi + Iso-C17:1 CoA  (cytosol)
   Genes: NZ_CP016211_1_3178765_3177107 or NZ_CP016211_1_8035428_8036978

75. fatty-acid--CoA ligase (Iso-C14:0), EC 6.2.1.3
   ATP + CoA + fa1 => AMP + PPi + Iso-C14:0 CoA  (cytosol)
   Genes: NZ_CP016211_1_3178765_3177107 or NZ_CP016211_1_8035428_8036978

76. fatty-acid--CoA ligase (anteiso-C15:0), EC 6.2.1.3
   ATP + CoA + fa4 => AMP + PPi + Anteiso-C15:0 CoA  (cytosol)
   Genes: NZ_CP016211_1_3178765_3177107 or NZ_CP016211_1_8035428_8036978

77. fatty-acid--CoA ligase (Iso-C15:0), EC 6.2.1.3
   ATP + CoA + fa3 => AMP + PPi + Iso-C15:0 CoA  (cytosol)
   Genes: NZ_CP016211_1_3178765_3177107 or NZ_CP016211_1_8035428_8036978

78. fatty-acid--CoA ligase (Iso-C16:0), EC 6.2.1.3
   ATP + CoA + fa6 => AMP + PPi + Iso-C16:0 CoA  (cytosol)
   Genes: NZ_CP016211_1_3178765_3177107 or NZ_CP016211_1_8035428_8036978

79. fatty-acid--CoA ligase (Iso-C17:0), EC 6.2.1.3
   ATP + CoA + fa11 => AMP + PPi + Iso-C17:0 CoA  (cytosol)
   Genes: NZ_CP016211_1_3178765_3177107 or NZ_CP016211_1_8035428_8036978

80. acyl coa transferase (c18:1(c9)), EC 6.2.1.3
   ATP + CoA + Oleate => H+ + AMP + PPi + cis-octadec-9-enoyl-coa  (cytosol)
   Genes: NZ_CP016211_1_3178765_3177107 or NZ_CP016211_1_8035428_8036978

81. b-ketoacyl synthetase (Iso-C14:0), EC 2.3.1.179, 2.3.1.41
   12 H+ + 8 NADPH + 4 Malonyl-acyl-carrierprotein- + Iso-C6:0 ACP => 4 CO2 + 4 H2O + 8 NADP + 4 ACP + Iso-C14:0 ACP  (cytosol)
   Genes: NZ_CP016211_1_5654920_5653655

82. b-ketoacyl synthetase (Iso-C15:0), EC 2.3.1.179, 2.3.1.41
   12 H+ + 8 NADPH + 4 Malonyl-acyl-carrierprotein- + Iso-C7:0 ACP => 4 CO2 + 4 H2O + 8 NADP + 4 ACP + iso-C15:0 ACP  (cytosol)
   Genes: NZ_CP016211_1_5654920_5653655

83. b-ketoacyl synthetase (C15:0), EC 2.3.1.179, 2.3.1.41
   15 H+ + 10 NADPH + 5 Malonyl-acyl-carrierprotein- + Fatty Acid (n-C5:0 ACP) => 5 CO2 + 5 H2O + 10 NADP + 5 ACP + pentadecanoyl-ACP (n-C15:0ACP)  (cytosol)
   Genes: NZ_CP016211_1_5654920_5653655

84. b-ketoacyl synthetase (Iso-C16:0), EC 2.3.1.179, 2.3.1.41
   15 H+ + 10 NADPH + 5 Malonyl-acyl-carrierprotein- + Iso-C6:0 ACP => 5 CO2 + 5 H2O + 10 NADP + 5 ACP + Iso-C16:0 ACP  (cytosol)
   Genes: NZ_CP016211_1_5654920_5653655

85. b-ketoacyl synthetase (C17:0), EC 2.3.1.179, 2.3.1.41
   18 H+ + 12 NADPH + 6 Malonyl-acyl-carrierprotein- + Fatty Acid (n-C5:0 ACP) => 6 CO2 + 6 H2O + 12 NADP + 6 ACP + heptadecanoyl-ACP (n-C17:0ACP)  (cytosol)
   Genes: NZ_CP016211_1_5654920_5653655

86. RXN-9548, EC 3.1.2.14
   H2O + Stearoyl-[acyl-carrier protein] => H+ + ACP + ocdca  (cytosol)

Genes: NZ_CP016211_1_3178765_3177107, NZ_CP016211_1_8035428_8036978, NZ_CP016211_1_13304001_13305551, NZ_CP016211_1_13551650_13550145, NZ_CP016211_1_3178756_3177104, NZ_CP016211_1_5282130_5280631, NZ_CP016211_1_8035431_8036960, NZ_CP016211_1_8438867_8440465, NZ_CP016211_1_9373393_9375018, NZ_CP016211_1_3427563_3426823, NZ_CP016211_1_13983376_13982402, NZ_CP016211_1_3443720_3442746, NZ_CP016211_1_5654920_5653655, NZ_CP016211_1_5961538_5960567, NZ_CP016211_1_2309254_2307209, NZ_CP016211_1_4736361_4734124, NZ_CP016211_1_5119726_5121930, NZ_CP016211_1_5125871_5124018, NZ_CP016211_1_5372550_5370310

Subsystem: PWY-8279